AGORA2 Bacteroides stercoris ERR2230162, a genome-scale metabolic model of Bacteroides stercoris ERR2230162: subsystems with one or two reactions

Aminobenzoate degradation
1. 4-Nitrophenyl phosphate phosphohydrolase (4NTPPH2), EC 3.1.3.1, 3.1.3.2, 3.1.3.41
   4-nitrophenyl phosphate(2-) + Water => proton + hydrogenphosphate + 4-Hydroxynitrobenzene, p-Nitrophenol  (cytosol)
   Genes: ERR2230162.contigs.RAST.CDS.3171 or ERR2230162.contigs.RAST.CDS.2691 or ERR2230162.contigs.RAST.CDS.1213

Phosphonate and phosphinate metabolism
1. 2 aminoethylphosphonate pyruvate transaminase (AEPPT), EC 2.6.1.37
   (2-Aminoethyl)phosphonate + Pyruvate => L-alanine + Phosphonoacetaldehyde  (cytosol)
   Genes: ERR2230162.contigs.RAST.CDS.66

Glutathione metabolism
1. Alanyl Aminopeptidase (Cys-Gly) (AMPTASECG), EC 3.4.11.1, 3.4.11.2, 3.4.11.23, 3.4.13.-, 3.4.13.18
   L-cysteinylglycine + Water => L-cysteine + Glycine  (cytosol)
   Genes: (ERR2230162.contigs.RAST.CDS.2013 or ERR2230162.contigs.RAST.CDS.856) or (ERR2230162.contigs.RAST.CDS.911 or ERR2230162.contigs.RAST.CDS.521)
2. glutathione disulfide reductase (GTHRD), EC 1.8.1.7
   2 Reduced glutathione + Nicotinamide adenine dinucleotide phosphate <=> Oxidized glutathione + proton + Nicotinamide adenine dinucleotide phosphate - reduced  (cytosol)

Beta-alanine metabolism
1. Aspartate 1-Decarboxylase (ASP1DC), EC 4.1.1.11, 4.1.1.15
   L-aspartate + proton => beta-alanine + Carbon dioxide  (cytosol)
   Genes: ERR2230162.contigs.RAST.CDS.2786

Butanoate metabolism
1. Butyrate kinase, reversible (BUTKr), EC 2.7.2.7
   ATP + Butyrate <=> ADP + Butanoyl phosphate  (cytosol)
   Genes: ERR2230162.contigs.RAST.CDS.1942
2. Phosphate butyryltransferase (EC 2.3.1.19) (PBUTT)
   Butanoyl-CoA + hydrogenphosphate <=> Butanoyl phosphate + Coenzyme A  (cytosol)
   Genes: ERR2230162.contigs.RAST.CDS.1941

Benzoate degradation
1. 4-carboxymuconolactone decarboxylase (CMLDC), EC 4.1.1.44
   2-Carboxy-2,5-dihydro-5-oxofuran-2-acetate + proton => 5-Oxo-4,5-dihydrofuran-2-acetate + Carbon dioxide  (cytosol)
   Genes: ERR2230162.contigs.RAST.CDS.1437

Heme synthesis
1. Coproporphyrinogen Oxidase (O2 Required) (CPPPGO), EC 1.3.3.3
   Coproporphyrinogen III + 2 proton + O2 => 2 Carbon dioxide + 2 Water + Protoporphyrinogen IX  (cytosol)
   Genes: ERR2230162.contigs.RAST.CDS.2713

Nucleotide sugar metabolism
1. Glucose-1-Phosphate Thymidylyltransferase (G1PTT), EC 2.7.7.24
   dTTP + D-Glucose 1-phosphate + proton => dTDP-glucose(2-) + Diphosphate  (cytosol)
   Genes: ERR2230162.contigs.RAST.CDS.2976
2. DTDPglucose 4, 6-Dehydratase (TDPGDH), EC 4.2.1.46
   dTDP-glucose(2-) => dTDP-4-dehydro-6-deoxy-alpha-D-glucose(2-) + Water  (cytosol)
   Genes: ERR2230162.contigs.RAST.CDS.2977

tRNA Charging
1. Glutamyl-tRNA synthetase (GLUTRS), EC 6.1.1.17
   ATP + L-glutamate + tRNA (Glu) => AMP + L-Glutamyl-tRNA(Glu) + Diphosphate  (cytosol)
   Genes: ERR2230162.contigs.RAST.CDS.1970

Tetrahydrobiopterin metabolism
1. GTP Cyclohydrolase I (GTPCI), EC 3.5.4.16
   GTP + Water => 7,8-dihydroneopterin 3-triphosphate(4-) + Formate + proton  (cytosol)
   Genes: ERR2230162.contigs.RAST.CDS.2674

Miscellaneous
1. Carboxylic Acid Dissociation (H2CO3D), EC 4.2.1.1
   Carbon dioxide + Water <=> proton + Bicarbonate  (cytosol)
   Genes: ERR2230162.contigs.RAST.CDS.2352

Drug metabolism
1. H+/K+ Gastric/Non-Gastric P-ATPase And ABC ATPase, periplasmatic (HKtpp), EC 3.6.3.10, 3.6.3.12
   ATP [cytosol] + Water [cytosol] + potassium [periplasm] => ADP [cytosol] + proton [periplasm] + potassium [cytosol] + hydrogenphosphate [cytosol]
2. Beta-2-1 fructan degradation, extracellular, periplasmatic (KESTOPTASEepp)
   4 Water + Kestopentaose (4 fru, 1 glc inulin-type fructo-oligosaccharide) => 4 D-Fructose + D-glucose  (periplasm)

Squalene and cholesterol synthesis
1. Isopentenyl-Diphosphate D-Isomerase (IPDDI), EC 5.3.3.2
   Isopentenyl diphosphate <=> Dimethylallyl diphosphate  (cytosol)
   Genes: ERR2230162.contigs.RAST.CDS.2707 or ERR2230162.contigs.RAST.CDS.2846

Glyoxylate and dicarboxylate metabolism
1. lacaldehyde reductase (S-propane-1,2-diol forming) (LCARS), EC 1.1.1.77
   proton + (S)-lactaldehyde + Nicotinamide adenine dinucleotide - reduced <=> (S)-propane-1,2-diol + Nicotinamide adenine dinucleotide  (cytosol)
   Genes: ERR2230162.contigs.RAST.CDS.3106
2. Phosphoglycolate Phosphatase (PGLYCP), EC 3.1.3.18
   2-phosphonatoglycolate(3-) + Water => glycolate + hydrogenphosphate  (cytosol)
   Genes: ERR2230162.contigs.RAST.CDS.2791 or ERR2230162.contigs.RAST.CDS.2839

Aminophosphonate metabolism
1. phosphonoacetaldehyde hydrolase (PACTH), EC 3.11.1.1
   Water + Phosphonoacetaldehyde => Acetaldehyde + hydrogenphosphate  (cytosol)
   Genes: ERR2230162.contigs.RAST.CDS.65

Oxidative phosphorylation
1. Inorganic Diphosphatase (PPA), EC 3.6.1.1
   Water + Diphosphate => proton + 2 hydrogenphosphate  (cytosol)
2. Inorganic Triphosphatase (PPA2), EC 3.6.1.25
   Water + triphosphate(5-) => proton + hydrogenphosphate + Diphosphate  (cytosol)

Others
1. NADPH protein-disulfide oxidoreductase (PRODTHLOX)
   Nicotinamide adenine dinucleotide phosphate + Protein dithiol <=> proton + Nicotinamide adenine dinucleotide phosphate - reduced + Protein disulfide  (cytosol)
   Genes: ERR2230162.contigs.RAST.CDS.478
2. Peptide-methionine thioredoxin-disulfide S-oxidoreductase (TRDOXOX)
   Water + Peptide-L-methionine + Oxidized thioredoxin <=> Peptide-L-methionine (R)-S-oxide + Reduced thioredoxin  (cytosol)
   Genes: ERR2230162.contigs.RAST.CDS.3027

Sulfur metabolism
1. Sulfate adenyltransferase (SADT2), EC 2.7.7.4
   ATP + GTP + Water + sulfate => 5-adenylyl sulfate(2-) + GDP + hydrogenphosphate + Diphosphate  (cytosol)
   Genes: ERR2230162.contigs.RAST.CDS.759 and ERR2230162.contigs.RAST.CDS.760
2. Thioredoxin reductase (EC 1.8.1.9) (TRDRr)
   proton + Nicotinamide adenine dinucleotide phosphate - reduced + Oxidized thioredoxin <=> Nicotinamide adenine dinucleotide phosphate + Reduced thioredoxin  (cytosol)
   Genes: ERR2230162.contigs.RAST.CDS.2219

ROS detoxification
1. Superoxide Dismutase (SPODM), EC 1.15.1.1
   2 proton + 2 superoxide => Hydrogen peroxide + O2  (cytosol)
   Genes: ERR2230162.contigs.RAST.CDS.840
2. hydrogen peroxide reductase (thioredoxin) (THIORDXi), EC 1.11.1.7
   Hydrogen peroxide + Reduced thioredoxin => 2 Water + Oxidized thioredoxin  (cytosol)
   Genes: ERR2230162.contigs.RAST.CDS.1889 or ERR2230162.contigs.RAST.CDS.444